Regulon: Oropetium_20150105_14820 targets
Species: Oropetium thomaeum
Database: PlantRegMap
Method: promoter scan with the factor's binding motif, no further support

Genes with the motif in their promoter (215):
Oropetium_20150105_09662, Oropetium_20150105_08248, Oropetium_20150105_11701, Oropetium_20150105_08336, Oropetium_20150105_23492, Oropetium_20150105_07090, Oropetium_20150105_20544, Oropetium_20150105_04305, Oropetium_20150105_25880, Oropetium_20150105_23939, Oropetium_20150105_23891, Oropetium_20150105_23411, Oropetium_20150105_22513, Oropetium_20150105_12977, Oropetium_20150105_27622, Oropetium_20150105_01719, Oropetium_20150105_05274, Oropetium_20150105_11784, Oropetium_20150105_21605, Oropetium_20150105_10491, Oropetium_20150105_10873, Oropetium_20150105_14216, Oropetium_20150105_28229, Oropetium_20150105_17053, Oropetium_20150105_13855,
Oropetium_20150105_06731, Oropetium_20150105_20476, Oropetium_20150105_07471, Oropetium_20150105_20532, Oropetium_20150105_05349, Oropetium_20150105_22911, Oropetium_20150105_10599, Oropetium_20150105_21980, Oropetium_20150105_17833, Oropetium_20150105_28337, Oropetium_20150105_22783, Oropetium_20150105_05710, Oropetium_20150105_01488, Oropetium_20150105_11802, Oropetium_20150105_02815, Oropetium_20150105_04300, Oropetium_20150105_13599, Oropetium_20150105_24304, Oropetium_20150105_04052, Oropetium_20150105_02622, Oropetium_20150105_26031, Oropetium_20150105_11057, Oropetium_20150105_05956, Oropetium_20150105_16968, Oropetium_20150105_12138,
Oropetium_20150105_03893, Oropetium_20150105_22972, Oropetium_20150105_04664, Oropetium_20150105_27407, Oropetium_20150105_10411, Oropetium_20150105_04268, Oropetium_20150105_04690, Oropetium_20150105_16037, Oropetium_20150105_05266, Oropetium_20150105_24592, Oropetium_20150105_20342, Oropetium_20150105_22454, Oropetium_20150105_07169, Oropetium_20150105_23491, Oropetium_20150105_13722, Oropetium_20150105_21983, Oropetium_20150105_28016, Oropetium_20150105_24945, Oropetium_20150105_11566, Oropetium_20150105_15263, Oropetium_20150105_17772, Oropetium_20150105_03704, Oropetium_20150105_11227, Oropetium_20150105_02306, Oropetium_20150105_15243,
Oropetium_20150105_16767, Oropetium_20150105_21506, Oropetium_20150105_10393, Oropetium_20150105_21267, Oropetium_20150105_14633, Oropetium_20150105_13289, Oropetium_20150105_18386, Oropetium_20150105_12687, Oropetium_20150105_14702, Oropetium_20150105_10729, Oropetium_20150105_04494, Oropetium_20150105_12496, Oropetium_20150105_24763, Oropetium_20150105_17880, Oropetium_20150105_14056, Oropetium_20150105_01285, Oropetium_20150105_08550, Oropetium_20150105_16030, Oropetium_20150105_15029, Oropetium_20150105_14688, Oropetium_20150105_22592, Oropetium_20150105_22569, Oropetium_20150105_23429, Oropetium_20150105_23865, Oropetium_20150105_28419,
Oropetium_20150105_20734, Oropetium_20150105_03027, Oropetium_20150105_07822, Oropetium_20150105_13868, Oropetium_20150105_09412, Oropetium_20150105_10405, Oropetium_20150105_09165, Oropetium_20150105_14607, Oropetium_20150105_18726, Oropetium_20150105_02581, Oropetium_20150105_25054, Oropetium_20150105_00283, Oropetium_20150105_03994, Oropetium_20150105_19570, Oropetium_20150105_05675, Oropetium_20150105_00866, Oropetium_20150105_02711, Oropetium_20150105_21916, Oropetium_20150105_28319, Oropetium_20150105_19683, Oropetium_20150105_25573, Oropetium_20150105_17038, Oropetium_20150105_27843, Oropetium_20150105_11728, Oropetium_20150105_11377,
Oropetium_20150105_00793, Oropetium_20150105_04269, Oropetium_20150105_00256, Oropetium_20150105_13443, Oropetium_20150105_01247, Oropetium_20150105_06447, Oropetium_20150105_10877, Oropetium_20150105_25630, Oropetium_20150105_02915, Oropetium_20150105_18069, Oropetium_20150105_17506, Oropetium_20150105_12639, Oropetium_20150105_14403, Oropetium_20150105_13014, Oropetium_20150105_02222, Oropetium_20150105_09141, Oropetium_20150105_12415, Oropetium_20150105_16967, Oropetium_20150105_07567, Oropetium_20150105_06743, Oropetium_20150105_08432, Oropetium_20150105_11878, Oropetium_20150105_02417, Oropetium_20150105_25217, Oropetium_20150105_09210,
Oropetium_20150105_25891, Oropetium_20150105_03164, Oropetium_20150105_14596, Oropetium_20150105_04737, Oropetium_20150105_26867, Oropetium_20150105_28291, Oropetium_20150105_11381, Oropetium_20150105_13882, Oropetium_20150105_11423, Oropetium_20150105_07480, Oropetium_20150105_25459, Oropetium_20150105_17444, Oropetium_20150105_00136, Oropetium_20150105_21492, Oropetium_20150105_24837, Oropetium_20150105_01950, Oropetium_20150105_05906, Oropetium_20150105_03738, Oropetium_20150105_24113, Oropetium_20150105_22558, Oropetium_20150105_12312, Oropetium_20150105_08749, Oropetium_20150105_17818, Oropetium_20150105_20853, Oropetium_20150105_14302,
Oropetium_20150105_11526, Oropetium_20150105_07803, Oropetium_20150105_05711, Oropetium_20150105_21308, Oropetium_20150105_25202, Oropetium_20150105_04758, Oropetium_20150105_14032, Oropetium_20150105_12716, Oropetium_20150105_23650, Oropetium_20150105_02535, Oropetium_20150105_06274, Oropetium_20150105_28095, Oropetium_20150105_24236, Oropetium_20150105_11050, Oropetium_20150105_02473, Oropetium_20150105_15136, Oropetium_20150105_12692, Oropetium_20150105_14526, Oropetium_20150105_14529, Oropetium_20150105_01489, Oropetium_20150105_02343, Oropetium_20150105_14010, Oropetium_20150105_02098, Oropetium_20150105_18445, Oropetium_20150105_27619,
Oropetium_20150105_09666, Oropetium_20150105_06748, Oropetium_20150105_02545, Oropetium_20150105_04078, Oropetium_20150105_14759, Oropetium_20150105_04491, Oropetium_20150105_07599, Oropetium_20150105_16491, Oropetium_20150105_24208, Oropetium_20150105_28214, Oropetium_20150105_13222, Oropetium_20150105_11570, Oropetium_20150105_10387, Oropetium_20150105_20505, Oropetium_20150105_11928
